Thiamine biosynthesis

Organism: Chondrus crispus
Source: Plant Reactome R-CCR-1119629; GO: thiamine biosynthetic process (GO:0009228)

Inferred computationally, by protein orthology, from the curated rice pathway; names of forms and residue numbers follow that pathway's proteins.

Part of: Cofactor biosyntheses

Steps:

1. 1-deoxy-D-xylulose-5-phosphate synthase
Inputs: D-glyceraldehyde-3-phosphate + PYR
Outputs: 1-deoxy-D-xylulose 5-phosphate + CO2
Location: cytosol
Enzyme or catalyst: CHC_T00008758001, 1-deoxy-D-xylulose-5-phosphate synthase activity (EC 2.2.1.7)
Where:
  D-glyceraldehyde-3-phosphate = glyceraldehyde 3-phosphate
  PYR = pyruvate
Leads on, in another pathway, to: 2-C-methyl-D-erythritol-4-phosphate+NADP+->1-deoxy-D-xylulose 5-phosphate+NADPH (in Methylerythritol phosphate pathway)

Genes (1): CHC_T00008758001